Pathway: Glyoxylate and dicarboxylate metabolism - Acinetobacter dispersus
KEGG pathway ads00630
Organism: Acinetobacter dispersus (Prokaryotes > Bacteria > other Gammaproteobacteria > Acinetobacter)
The steps and any description are KEGG's general ones. This genome's genes are matched to them by orthology.
Class: Metabolism > Carbohydrate metabolism

Glyoxylate cycle (module M00012, complete in this genome)
1. Acetyl-CoA + Oxaloacetate <=> Citrate. Citrate + CoA <=> Acetyl-CoA + H2O + Oxaloacetate (R00351, EC 2.3.3.1). Catalysed by citrate synthase: gltA (FPL17_18815).
2. Citrate <=> cis-Aconitate. Citrate <=> cis-Aconitate + H2O (R01325, EC 4.2.1.3). Catalysed by aconitate hydratase: acnA (FPL17_11385); aconitate hydratase 2 / 2-methylisocitrate dehydratase: FPL17_03570.
3. cis-Aconitate <=> Isocitrate. Isocitrate <=> cis-Aconitate + H2O (R01900, EC 4.2.1.3). Catalysed by aconitate hydratase: acnA; aconitate hydratase 2 / 2-methylisocitrate dehydratase: FPL17_03570.
4. Isocitrate => Glyoxylate. Isocitrate <=> Succinate + Glyoxylate (R00479, EC 4.1.3.1). Catalysed by isocitrate/methylisocitrate lyase: FPL17_01405.
5. Acetyl-CoA + Glyoxylate <=> (S)-Malate. (S)-Malate + CoA <=> Acetyl-CoA + H2O + Glyoxylate (R00472, EC 2.3.3.9). Catalysed by malate synthase: FPL17_04350.
6. (S)-Malate <=> Oxaloacetate. (S)-Malate + NAD+ <=> Oxaloacetate + NADH + H+ (R00342, EC 1.1.1.37). Catalysed by malate dehydrogenase: FPL17_11785.

Further reactions
Acetyl-CoA => Acetoacetyl-CoA. 2 Acetyl-CoA <=> CoA + Acetoacetyl-CoA (R00238, EC 2.3.1.9). Catalysed by acetyl-CoA C-acetyltransferase: FPL17_17920, FPL17_17985, FPL17_07330.
Propanoyl-CoA => (S)-Methylmalonyl-CoA. ATP + Propanoyl-CoA + HCO3- <=> ADP + Orthophosphate + (S)-Methylmalonyl-CoA (R01859, EC 6.4.1.3). Catalysed by acetyl-CoA/propionyl-CoA/long-chain acyl-CoA carboxylase, biotin carboxylase, biotin carboxyl carrier protein: FPL17_01605.
2-Phosphoglycolate => Glycolate. 2-Phosphoglycolate + H2O <=> Glycolate + Orthophosphate (R01334, EC 3.1.3.18). Catalysed by phosphoglycolate phosphatase: FPL17_10110, FPL17_12175, FPL17_12855.
Hydrogen peroxide => Oxygen. 2 Hydrogen peroxide <=> Oxygen + 2 H2O (R00009, EC 1.11.1.6). Catalysed by catalase: FPL17_12140, FPL17_14785.
Glycine => L-Serine. 5,10-Methylenetetrahydrofolate + Glycine + H2O <=> Tetrahydrofolate + L-Serine (R00945, EC 2.1.2.1). Catalysed by glycine hydroxymethyltransferase: FPL17_03375.
Hydroxypyruvate => D-Glycerate. D-Glycerate + NAD+ <=> Hydroxypyruvate + NADH + H+ (R01388, EC 1.1.1.81). Catalysed by glyoxylate/hydroxypyruvate/2-ketogluconate reductase: FPL17_01735.
Hydroxypyruvate => D-Glycerate. D-Glycerate + NADP+ <=> Hydroxypyruvate + NADPH + H+ (R01392, EC 1.1.1.79, 1.1.1.81). Catalysed by glyoxylate/hydroxypyruvate/2-ketogluconate reductase: FPL17_01735.
Glycine => Ammonia. Glycine + Tetrahydrofolate + NAD+ <=> 5,10-Methylenetetrahydrofolate + Ammonia + CO2 + NADH + H+ (R01221, EC 1.4.1.27). Catalysed by dihydrolipoyl dehydrogenase: lpdA (FPL17_18855); glycine cleavage system H protein: gcvH (FPL17_06745).
Glycolate <=> Glyoxylate. Glycolate + NADP+ <=> Glyoxylate + NADPH + H+ (R00465, EC 1.1.1.79). Catalysed by glyoxylate/hydroxypyruvate/2-ketogluconate reductase: FPL17_01735.
L-Glutamate => L-Glutamine. ATP + L-Glutamate + Ammonia <=> ADP + Orthophosphate + L-Glutamine (R00253, EC 6.3.1.2). Catalysed by glutamine synthetase: glnA (FPL17_01185).
Hydroxypyruvate <=> 2-Hydroxy-3-oxopropanoate (R01394, EC 5.3.1.22). Catalysed by hydroxypyruvate isomerase: FPL17_11300.
D-Glycerate => 2-Phospho-D-glycerate. D-Glycerate + ATP <=> 2-Phospho-D-glycerate + ADP (R08572, EC 2.7.1.165). Catalysed by glycerate 2-kinase: FPL17_08245.
Acetate => Acetyl-CoA. ATP + Acetate + CoA <=> AMP + Diphosphate + Acetyl-CoA (R00235, EC 6.2.1.1). Catalysed by acetyl-CoA synthetase: FPL17_13730, acs (FPL17_15245).
N-Formylderivatives => Formate. Formamide + H2O <=> Formate + Ammonia (R00524, EC 3.5.1.49). Catalysed by formamidase: FPL17_01925.
N-Formylderivatives => Formate. 10-Formyltetrahydrofolate + H2O <=> Formate + Tetrahydrofolate (R00944, EC 3.5.1.10). Catalysed by formyltetrahydrofolate deformylase: purU (FPL17_11890).
meso-Tartaric acid <=> 2-Hydroxy-3-oxosuccinate. meso-Tartaric acid + NAD+ <=> 2-Hydroxy-3-oxosuccinate + NADH + H+ (R02545, EC 1.1.1.93). Catalysed by tartrate dehydrogenase/decarboxylase / D-malate dehydrogenase: FPL17_02675.
(R,R)-Tartaric acid <=> 2-Hydroxy-3-oxosuccinate. (R,R)-Tartaric acid + NAD+ <=> 2-Hydroxy-3-oxosuccinate + NADH + H+ (R06180, EC 1.1.1.93). Catalysed by tartrate dehydrogenase/decarboxylase / D-malate dehydrogenase: FPL17_02675.

Compounds on the reference map, across all species
Oxygen; CO2; Ammonia; Pyruvate; Acetyl-CoA; L-Glutamate; 2-Oxoglutarate; Hydrogen peroxide; Acetate; Oxaloacetate; Glycine; Succinate; Glyoxylate; Formate; L-Glutamine; L-Serine; Succinyl-CoA; Propanoyl-CoA; Glycerone phosphate; Butanoyl-CoA; (S)-Malate; Citrate; Glycolate; Hydroxypyruvate; 3-Phospho-D-glycerate; Oxalate; D-Glycerate; Glycolaldehyde; Isocitrate; Oxalyl-CoA; Acetoacetyl-CoA; cis-Aconitate; meso-Tartaric acid; 2-Phospho-D-glycerate; (S)-Methylmalonyl-CoA; Formyl-CoA; Crotonoyl-CoA; Pentanoyl-CoA; (R,R)-Tartaric acid; Dihydroxyfumarate; 2-Phosphoglycolate; 4-Hydroxy-2-oxoglutarate; 2-Hydroxy-3-oxopropanoate; D-Ribulose 1,5-bisphosphate; (R)-Methylmalonyl-CoA; Ethylene glycol; Mesaconate; 3-Ethylmalate; 3-Oxalomalate; 3-Propylmalate; Formyl phosphate; 2-Hydroxy-3-oxoadipate; 2-Hydroxy-3-oxosuccinate; trans-2,3-Epoxysuccinate; (R)-3-Hydroxybutanoyl-CoA; L-threo-3-Methylaspartate; L-Malyl-CoA; L-erythro-3-Methylmalyl-CoA; 2-Methylfumaryl-CoA; N-Formylderivatives; (2S)-Ethylmalonyl-CoA; (2S)-Methylsuccinyl-CoA; (2R)-Ethylmalonyl-CoA; D-Ribulose 1-phosphate

Modules complete in this genome
Glyoxylate cycle (M00012)

Related pathways
Glycolysis / Gluconeogenesis; Citrate cycle (TCA cycle); Pentose phosphate pathway; Ascorbate and aldarate metabolism; Fatty acid degradation; Purine metabolism; Alanine, aspartate and glutamate metabolism; Glycine, serine and threonine metabolism; Pyruvate metabolism; Carbon fixation by Calvin cycle; Vitamin B6 metabolism; Nitrogen metabolism
